Ribosome 50S subunit in Persicimonas caeni YN101

Genome GCF_007993775.1 (Myxococcota); 32 of 33 orthologous groups present.

- RplA, Ribosomal protein L1 (COG0081): FRD00_RS17720 (WP_141198974.1, 234 aa)
- RplB, Ribosomal protein L2 (COG0090): FRD00_RS18410 (WP_141199104.1, 279 aa)
- RplC, Ribosomal protein L3 (COG0087): FRD00_RS27660 (WP_141200827.1, 226 aa)
- RplD, Ribosomal protein L4 (COG0088): FRD00_RS18400 (WP_141199102.1, 216 aa)
- RplE, Ribosomal protein L5 (COG0094): FRD00_RS18455 (WP_141199113.1, 183 aa)
- RplF, Ribosomal protein L6P/L9E (COG0097): FRD00_RS18470 (WP_141199116.1, 179 aa)
- RplI, Ribosomal protein L9 (COG0359): FRD00_RS04845 (WP_141196582.1, 147 aa)
- RplJ, Ribosomal protein L10 (COG0244): FRD00_RS17725 (WP_141198975.1, 174 aa)
- RplK, Ribosomal protein L11 (COG0080): FRD00_RS17715 (WP_141198973.1, 141 aa)
- RplL, Ribosomal protein L7/L12 (COG0222): FRD00_RS17730 (WP_141198976.1, 127 aa), FRD00_RS28680 (WP_141201020.1, 493 aa)
- RplM, Ribosomal protein L13 (COG0102): FRD00_RS22445 (WP_141199858.1, 143 aa)
- RplN, Ribosomal protein L14 (COG0093): FRD00_RS18445 (WP_141199111.1, 122 aa)
- RplO, Ribosomal protein L15 (COG0200): FRD00_RS18490 (WP_141199119.1, 147 aa)
- RplP, Ribosomal protein L16/L10AE (COG0197): FRD00_RS18430 (WP_141199108.1, 138 aa)
- RplR, Ribosomal protein L18 (COG0256): FRD00_RS18475 (WP_141201360.1, 122 aa)
- RplS, Ribosomal protein L19 (COG0335): FRD00_RS04265 (WP_141196478.1, 119 aa)
- RplT, Ribosomal protein L20 (COG0292): FRD00_RS03290 (WP_141196293.1, 118 aa)
- RplU, Ribosomal protein L21 (COG0261): FRD00_RS21415 (WP_141199672.1, 105 aa)
- RplV, Ribosomal protein L22 (COG0091): FRD00_RS18420 (WP_141199106.1, 120 aa)
- RplW, Ribosomal protein L23 (COG0089): FRD00_RS18405 (WP_141199103.1, 105 aa)
- RplX, Ribosomal protein L24 (COG0198): FRD00_RS18450 (WP_141199112.1, 131 aa)
- RplY, Ribosomal protein L25 (general stress protein Ctc) (COG1825): FRD00_RS04865 (WP_141196586.1, 227 aa)
- RpmA, Ribosomal protein L27 (COG0211): FRD00_RS21410 (WP_141199671.1, 91 aa)
- RpmB, Ribosomal protein L28 (COG0227): FRD00_RS14250 (WP_141198338.1, 80 aa)
- RpmC, Ribosomal protein L29 (COG0255): FRD00_RS18435 (WP_141199109.1, 66 aa)
- RpmD, Ribosomal protein L30/L7E (COG1841): FRD00_RS18485 (WP_141199118.1, 61 aa)
- RpmE, Ribosomal protein L31 (COG0254): FRD00_RS21855 (WP_141199753.1, 96 aa)
- RpmF, Ribosomal protein L32 (COG0333): FRD00_RS24380 (WP_141200218.1, 61 aa)
- RpmG, Ribosomal protein L33 (COG0267): FRD00_RS12385 (WP_141197993.1, 51 aa)
- RpmH, Ribosomal protein L34 (COG0230): FRD00_RS12240 (WP_141197966.1, 55 aa)
- RpmI, Ribosomal protein L35 (COG0291): FRD00_RS03295 (WP_141196294.1, 65 aa)
- RpmJ, Ribosomal protein L36 (COG0257): FRD00_RS18510 (WP_141199123.1, 37 aa)
Not found in this genome: RplQ (COG0203)
